RUNX1 regulates transcription of genes involved in interleukin signaling

Organism: Bos taurus
Source: Reactome R-BTA-8939247; GO: regulation of cytokine-mediated signaling pathway (GO:0001959)

Inferred computationally, by protein orthology, from the curated human pathway; names of forms and residue numbers follow that pathway's proteins.

Parent pathway: Transcriptional regulation by RUNX1

References, PMID: 10207087, 26060100, 26187859

Steps:

1. RUNX1 binds ELF1
Equation: ELF1 + RUNX1:CBFB → RUNX1:CBFB:ELF1
Compartment: nucleoplasm
Where:
  RUNX1:CBFB = complex of CBFB, A0A3Q1MAF6
  RUNX1:CBFB:ELF1 = complex of ELF1, RUNX1:CBFB
References, PMID: 10207087, 14970218
Follows, from another pathway: CBFB binds RUNX1 (in Regulation of RUNX1 Expression and Activity)

Members (3): A0A3Q1MAF6, CBFB, ELF1